A KEGG organism pathway
Organism: Nanchangia anserum (Prokaryotes > Bacteria > Actinomycetota > Nanchangia)
Projected from a reference pathway through KEGG orthologs, so not all of it need apply to this organism.

Reaction sequence 1 (genes listed for only part of it)
1) Pyruvate => (R)-2-Methylmalate. Reaction R07399. No gene is listed for this step.
2) (R)-2-Methylmalate <=> 2-Methylmaleate. (R)-2-Methylmalate <=> 2-Methylmaleate + H2O (R03896, EC 4.2.1.35). Catalysed by 3-isopropylmalate/(R)-2-methylmalate dehydratase large subunit: leuC (H8R18_04955); 3-isopropylmalate/(R)-2-methylmalate dehydratase small subunit: leuD (H8R18_04950).
3) 2-Methylmaleate <=> D-erythro-3-Methylmalate. 2-Methylmaleate + H2O <=> D-erythro-3-Methylmalate (R03898, EC 4.2.1.35). Catalysed by 3-isopropylmalate/(R)-2-methylmalate dehydratase large subunit: leuC; 3-isopropylmalate/(R)-2-methylmalate dehydratase small subunit: leuD.
4) D-erythro-3-Methylmalate <=> 2-Oxobutanoate. 2-Oxobutanoate + CO2 + NADH + H+ <=> D-erythro-3-Methylmalate + NAD+ (R00994, EC 1.1.1.85). Catalysed by 3-isopropylmalate dehydrogenase: H8R18_05070.

Further reactions
  Pyruvate => (S)-2-Acetolactate. (S)-2-Acetolactate + CO2 <=> 2 Pyruvate (R00226, EC 2.2.1.6). Catalysed by acetolactate synthase I/II/III large subunit: H8R18_07680; acetolactate synthase I/III small subunit: ilvN (H8R18_07675).
  Itaconate <=> Itaconyl-CoA. ATP + Itaconate + CoA <=> ADP + Orthophosphate + Itaconyl-CoA (R02404, EC 6.2.1.5). Catalysed by succinyl-CoA synthetase alpha subunit: sucD (H8R18_02230); succinyl-CoA synthetase beta subunit: sucC (H8R18_02225).

Name of this pathway: C5-Branched dibasic acid metabolism - Nanchangia anserum
KEGG pathway wik00660
Class: Metabolism > Carbohydrate metabolism
